Pathway: Phenylalanine metabolism - Arthrobacter koreensis
KEGG pathway ako00360
Organism: Arthrobacter koreensis (Prokaryotes > Bacteria > Actinomycetota > Arthrobacter)
Projected from a reference pathway through KEGG orthologs, so not all of it need apply to this organism.
Only part of this genome's gene assignments is listed here.
Class: Metabolism > Amino acid metabolism

Reactions
  trans-Cinnamate => cis-3-(3-Carboxyethenyl)-3,5-cyclohexadiene-1,2-diol. trans-Cinnamate + Oxygen + NADH + H+ <=> cis-3-(3-Carboxyethenyl)-3,5-cyclohexadiene-1,2-diol + NAD+ (R06783, EC 1.14.12.19). Catalysed by 3-phenylpropionate/trans-cinnamate dioxygenase ferredoxin reductase component: N9A08_14260, N9A08_14920.
  Phenylacetyl-CoA => 2-(1,2-Epoxy-1,2-dihydrophenyl)acetyl-CoA. Phenylacetyl-CoA + Oxygen + NADPH + H+ <=> 2-(1,2-Epoxy-1,2-dihydrophenyl)acetyl-CoA + H2O + NADP+ (R09838, EC 1.14.13.149). Catalysed by ring-1,2-phenylacetyl-CoA epoxidase subunit PaaA: paaA (N9A08_13350); ring-1,2-phenylacetyl-CoA epoxidase subunit PaaB: paaB (N9A08_13345); ring-1,2-phenylacetyl-CoA epoxidase subunit PaaC: paaC (N9A08_13340); ring-1,2-phenylacetyl-CoA epoxidase subunit PaaD: paaJ (N9A08_13335); ring-1,2-phenylacetyl-CoA epoxidase subunit PaaE: paaK (N9A08_13330).
  2-Oxepin-2(3H)-ylideneacetyl-CoA => 3-Oxo-5,6-dehydrosuberyl-CoA semialdehyde. 2-Oxepin-2(3H)-ylideneacetyl-CoA + H2O <=> 3-Oxo-5,6-dehydrosuberyl-CoA semialdehyde (R09836, EC 3.3.2.12). Catalysed by oxepin-CoA hydrolase / 3-oxo-5,6-dehydrosuberyl-CoA semialdehyde dehydrogenase: paaZ (N9A08_13385).
  3-Oxo-5,6-dehydrosuberyl-CoA semialdehyde => 3-Oxo-5,6-dehydrosuberyl-CoA. 3-Oxo-5,6-dehydrosuberyl-CoA semialdehyde + NADP+ + H2O <=> 3-Oxo-5,6-dehydrosuberyl-CoA + NADPH + H+ (R09820, EC 1.2.1.91). Catalysed by oxepin-CoA hydrolase / 3-oxo-5,6-dehydrosuberyl-CoA semialdehyde dehydrogenase: paaZ.
  5-Carboxy-2-pentenoyl-CoA => (3S)-3-Hydroxyadipyl-CoA. 5-Carboxy-2-pentenoyl-CoA + H2O <=> (3S)-3-Hydroxyadipyl-CoA (R06942, EC 4.2.1.17). Catalysed by enoyl-CoA hydratase: N9A08_13455.
  Phenylpropanoate => cis-3-(Carboxy-ethyl)-3,5-cyclo-hexadiene-1,2-diol. Phenylpropanoate + Oxygen + NADH + H+ <=> cis-3-(Carboxy-ethyl)-3,5-cyclo-hexadiene-1,2-diol + NAD+ (R06782, EC 1.14.12.19). Catalysed by 3-phenylpropionate/trans-cinnamate dioxygenase ferredoxin reductase component: N9A08_14260, N9A08_14920.
  Phenylpyruvate <=> L-Phenylalanine. L-Phenylalanine + 2-Oxoglutarate <=> Phenylpyruvate + L-Glutamate (R00694, EC 2.6.1.1). Catalysed by aspartate aminotransferase: N9A08_05945, N9A08_12485.
  2-Phenylacetamide => Phenylacetic acid. 2-Phenylacetamide + H2O <=> Phenylacetic acid + Ammonia (R02540, EC 3.5.1.4). Catalysed by amidase: N9A08_00395, N9A08_03600.
  Phenylethyl alcohol <=> Phenylacetaldehyde. Phenylethyl alcohol + NAD+ <=> Phenylacetaldehyde + NADH + H+ (R02611, EC 1.1.1.90). Catalysed by aryl-alcohol dehydrogenase: N9A08_00900.
